Pathway: Starch and sucrose metabolism - Fervidobacterium islandicum
KEGG pathway fia00500
Organism: Fervidobacterium islandicum (Prokaryotes > Bacteria > Thermotogota > Fervidobacterium)
Projected from a reference pathway through KEGG orthologs, so not all of it need apply to this organism.
Class: Metabolism > Carbohydrate metabolism

Glycogen biosynthesis, glucose-1P => glycogen/starch (module M00854, complete in this genome):
(1) D-Glucose 1-phosphate => UDP-glucose. Reaction R00289. No gene is listed for this step.
(2) UDP-glucose => Amylose. Reaction R00292. No gene is listed for this step.
(3) From the substrate of step 1: D-Glucose 1-phosphate => ADP-glucose. ATP + D-Glucose 1-phosphate <=> Diphosphate + ADP-glucose (R00948, EC 2.7.7.27). Catalysed by glucose-1-phosphate adenylyltransferase: NA23_00315, glgD (NA23_00310).
(4) ADP-glucose => Amylose. ADP-glucose + Amylose <=> ADP + Amylose (R02421, EC 2.4.1.21). Catalysed by starch synthase: NA23_02610.
(5) Amylose <=> Starch (R02110, EC 2.4.1.18). Catalysed by 1,4-alpha-glucan branching enzyme: NA23_06010.

Glycogen degradation, glycogen => glucose-6P (module M00855, partly present):
(1) Starch => D-Glucose 1-phosphate. Starch + Orthophosphate <=> Amylose + D-Glucose 1-phosphate (R02111, EC 2.4.1.1). Catalysed by glycogen phosphorylase: NA23_09140; pullulanase: pulA (NA23_08910).
(2) D-Glucose 1-phosphate <=> D-Glucose 6-phosphate (R08639, EC 5.4.2.2). Catalysed by phosphoglucomutase: NA23_06460.

Further reactions:
Starch => Maltodextrin. Starch + n H2O <=> (n+1) Maltodextrin (R11261, EC 3.2.1.68). Catalysed by isoamylase: glgX (NA23_01170).
D-Glucose => D-Glucose 6-phosphate. ATP + D-Glucose <=> ADP + D-Glucose 6-phosphate (R00299, EC 2.7.1.2). Catalysed by glucokinase: NA23_05065, NA23_01930.
D-Glucose + ADP-glucose => alpha,alpha-Trehalose. ADP-glucose + D-Glucose <=> alpha,alpha-Trehalose + ADP (R08946, EC 2.4.1.245). Catalysed by trehalose synthase: NA23_02830.
D-Glucose + UDP-glucose => alpha,alpha-Trehalose. UDP-glucose + D-Glucose <=> alpha,alpha-Trehalose + UDP (R11306, EC 2.4.1.245). Catalysed by trehalose synthase: NA23_02830.
D-Glucose 6-phosphate <=> D-Fructose 6-phosphate (R00771, EC 5.3.1.9). Catalysed by glucose-6-phosphate isomerase: NA23_07595.
alpha-Maltose 1-phosphate => Amylose. alpha-Maltose 1-phosphate + Amylose(n) <=> Orthophosphate + Amylose(n+2) (R09994, EC 2.4.99.16). Catalysed by starch synthase (maltosyl-transferring): NA23_07170.
Cellobiose => D-Glucose. Cellobiose + H2O <=> 2 D-Glucose (R00306, EC 3.2.1.21). Catalysed by beta-glucosidase: NA23_02495, NA23_03895, bglX (NA23_05980); beta-glucosidase: NA23_00190.
Cellulose => Cellodextrin. Cellulose + H2O <=> Cellulose + Cellodextrin (R11307, EC 3.2.1.4). Catalysed by endoglucanase: NA23_08975.
Cellodextrin => Cellobiose + D-Glucose. Cellodextrin + (n-2) H2O <=> (n-2) D-Glucose + Cellobiose (R02887, EC 3.2.1.21). Catalysed by beta-glucosidase: NA23_02495, NA23_03895, bglX; beta-glucosidase: NA23_00190.
Cellodextrin <=> Cellobiose (R11308, EC 3.2.1.4). Catalysed by endoglucanase: NA23_08975.
Starch <=> Dextrin + Maltose (R02112, EC 3.2.1.1, 3.2.1.133). Catalysed by alpha-amylase: NA23_07330, NA23_09645; cyclomaltodextrinase / maltogenic alpha-amylase / neopullulanase: NA23_01670.
Maltose => D-Glucose. Maltose + H2O <=> 2 D-Glucose (R00028, EC 3.2.1.20). Catalysed by alpha-glucosidase: NA23_09030.
Maltose 6'-phosphate => Maltose. Maltose 6'-phosphate + H2O <=> Maltose + Orthophosphate (R10486, EC 3.1.3.90). Catalysed by maltose 6'-phosphate phosphatase: NA23_08565.
Cyclomaltodextrin => Maltodextrin. Cyclomaltodextrin + H2O <=> Maltodextrin (R03122, EC 3.2.1.54). Catalysed by cyclomaltodextrinase / maltogenic alpha-amylase / neopullulanase: NA23_01670.
Maltodextrin => Maltose. Maltodextrin + H2O <=> Maltose (R11262, EC 3.2.1.1, 3.2.1.133). Catalysed by alpha-amylase: NA23_07330, NA23_09645; cyclomaltodextrinase / maltogenic alpha-amylase / neopullulanase: NA23_01670.
UDP-glucose => Sucrose 6'-phosphate. UDP-glucose + D-Fructose 6-phosphate <=> UDP + Sucrose 6'-phosphate (R00766, EC 2.4.1.14). Catalysed by sucrose-phosphate synthase: NA23_02855.
Sucrose => D-Glucose + D-Fructose. Sucrose + H2O <=> D-Fructose + D-Glucose (R00801, EC 3.2.1.20). Catalysed by alpha-glucosidase: NA23_09030.
beta-D-Glucoside => D-Glucose. beta-D-Glucoside + H2O <=> D-Glucose + ROH (R03527, EC 3.2.1.21). Catalysed by beta-glucosidase: NA23_02495, NA23_03895, bglX; beta-glucosidase: NA23_00190.

Modules complete in this genome:
Glycogen biosynthesis, glucose-1P => glycogen/starch (M00854)
